AGORA2 Dialister invisus DSM 15470: Tetrahydrobiopterin metabolism
Organism: Dialister invisus DSM 15470
3 reactions and 2 genes.

reaction | equation | compartment | EC | gene rule | PMID
DHPR: 6, 7-Dihydropteridine Reductase | 6,7-dihydrobiopterin + H+ + NADH => NAD+ + 5,6,7,8-tetrahydrobiopterin | cytosol | 1.5.1.34 | g.2571.peg.487 | -
GTPCI: GTP Cyclohydrolase I | GTP + H2O => 7,8-dihydroneopterin 3-triphosphate(4-) + Formate + H+ | cytosol | 3.5.4.16 | 592028.3.1544_1.peg | -
r0398: NADPH:6, 7-Dihydropteridine Oxidoreductase Ec:1.5.1.34 | 6,7-dihydrobiopterin + H+ + NADPH => NADP+ + 5,6,7,8-tetrahydrobiopterin | cytosol | - | g.2571.peg.487 | -